AMP biosynthesis via salvage pathway in Rohdeia mirabilis

Class: Purine metabolism. Proteins placed by automatic annotation (unreviewed entries).

Sub-pathway: AMP from ADP
Step 1 of 1: adenylate kinase (EC 2.7.4.3). Genes: adk (Pla163_29050, A0A518D2R5)
  AMP + ATP = 2 ADP [RHEA:12973]

Sub-pathway: AMP from adenine
Step 1 of 1: adenine phosphoribosyltransferase (EC 2.4.2.7). Genes: apt (Pla163_32900, A0A518D3U4)
  AMP + diphosphate = 5-phospho-alpha-D-ribose 1-diphosphate + adenine [RHEA:16609]
